A KEGG organism pathway
Organism: Kutzneria buriramensis (Prokaryotes > Bacteria > Actinomycetota > Kutzneria)
Derived from the reference map by orthology, which does not show that the pathway is active here.
Only part of this genome's gene assignments is listed here.

[Reactions]
  trans-Cinnamate => cis-3-(3-Carboxyethenyl)-3,5-cyclohexadiene-1,2-diol. trans-Cinnamate + Oxygen + NADH + H+ <=> cis-3-(3-Carboxyethenyl)-3,5-cyclohexadiene-1,2-diol + NAD+ (R06783, EC 1.14.12.19). Catalysed by 3-phenylpropionate/trans-cinnamate dioxygenase ferredoxin component: Q4V65_43570.
  2-Hydroxy-2,4-pentadienoate => 4-Hydroxy-2-oxopentanoate. 2-Hydroxy-2,4-pentadienoate + H2O <=> 4-Hydroxy-2-oxopentanoate (R02601, EC 4.2.1.80). Catalysed by 2-keto-4-pentenoate hydratase: Q4V65_45090.
  4-Hydroxy-2-oxopentanoate => Acetaldehyde. Acetaldehyde + Pyruvate <=> 4-Hydroxy-2-oxopentanoate (R00750, EC 4.1.3.39). Catalysed by 4-hydroxy 2-oxovalerate aldolase: dmpG (Q4V65_43155), dmpG (Q4V65_45080).
  Phenylacetic acid => Phenylacetyl-CoA. ATP + Phenylacetic acid + CoA <=> AMP + Diphosphate + Phenylacetyl-CoA (R02539, EC 6.2.1.30). Catalysed by phenylacetate-CoA ligase: paaK (Q4V65_18415).
  Phenylacetyl-CoA => 2-(1,2-Epoxy-1,2-dihydrophenyl)acetyl-CoA. Phenylacetyl-CoA + Oxygen + NADPH + H+ <=> 2-(1,2-Epoxy-1,2-dihydrophenyl)acetyl-CoA + H2O + NADP+ (R09838, EC 1.14.13.149). Catalysed by ring-1,2-phenylacetyl-CoA epoxidase subunit PaaA: paaA (Q4V65_04575), paaA (Q4V65_14235); ring-1,2-phenylacetyl-CoA epoxidase subunit PaaB: paaB (Q4V65_04580), paaB (Q4V65_14230); ring-1,2-phenylacetyl-CoA epoxidase subunit PaaC: paaC (Q4V65_04585), paaC (Q4V65_14225); ring-1,2-phenylacetyl-CoA epoxidase subunit PaaD: paaD (Q4V65_04590), paaD (Q4V65_14220).
  2-Oxepin-2(3H)-ylideneacetyl-CoA => 3-Oxo-5,6-dehydrosuberyl-CoA semialdehyde. 2-Oxepin-2(3H)-ylideneacetyl-CoA + H2O <=> 3-Oxo-5,6-dehydrosuberyl-CoA semialdehyde (R09836, EC 3.3.2.12). Catalysed by oxepin-CoA hydrolase / 3-oxo-5,6-dehydrosuberyl-CoA semialdehyde dehydrogenase: paaZ (Q4V65_14240).
  3-Oxo-5,6-dehydrosuberyl-CoA semialdehyde => 3-Oxo-5,6-dehydrosuberyl-CoA. 3-Oxo-5,6-dehydrosuberyl-CoA semialdehyde + NADP+ + H2O <=> 3-Oxo-5,6-dehydrosuberyl-CoA + NADPH + H+ (R09820, EC 1.2.1.91). Catalysed by oxepin-CoA hydrolase / 3-oxo-5,6-dehydrosuberyl-CoA semialdehyde dehydrogenase: paaZ.
  5-Carboxy-2-pentenoyl-CoA => (3S)-3-Hydroxyadipyl-CoA. 5-Carboxy-2-pentenoyl-CoA + H2O <=> (3S)-3-Hydroxyadipyl-CoA (R06942, EC 4.2.1.17). Catalysed by enoyl-CoA hydratase: Q4V65_28750, Q4V65_32495.
  Phenylpropanoate => cis-3-(Carboxy-ethyl)-3,5-cyclo-hexadiene-1,2-diol. Phenylpropanoate + Oxygen + NADH + H+ <=> cis-3-(Carboxy-ethyl)-3,5-cyclo-hexadiene-1,2-diol + NAD+ (R06782, EC 1.14.12.19). Catalysed by 3-phenylpropionate/trans-cinnamate dioxygenase ferredoxin component: Q4V65_43570.
  Phenylacetyl-CoA => Phenylacetic acid. Phenylacetyl-CoA + H2O <=> Phenylacetic acid + CoA (R09840, EC 3.1.2.-). Catalysed by acyl-CoA thioesterase: paaI (Q4V65_17645).
  Phenylpyruvate => 2-Hydroxyphenylacetate. Phenylpyruvate + Oxygen <=> 2-Hydroxyphenylacetate + CO2 (R01372, EC 1.13.11.27). Catalysed by 4-hydroxyphenylpyruvate dioxygenase: hppD (Q4V65_21750).
  L-Phenylalanine => 2-Phenylacetamide. L-Phenylalanine + Oxygen <=> 2-Phenylacetamide + CO2 (R00698, EC 1.11.1.21). Catalysed by catalase-peroxidase: katG (Q4V65_46075).

This pathway is Phenylalanine metabolism - Kutzneria buriramensis.
KEGG pathway kbr00360
Class: Metabolism > Amino acid metabolism
